S-adenosylmethioninamine biosynthesis in Gluconobacter morbifer G707

Class: Amine and polyamine biosynthesis. Proteins placed by automatic annotation (unreviewed entries).

Sub-pathway: S-adenosylmethioninamine from S-adenosyl-L-methionine
Step 1 of 1: adenosylmethionine decarboxylase (EC 4.1.1.50). Genes: speH (GMO_19800, G6XKG4)
  S-adenosyl-L-methionine + H(+) = S-adenosyl 3-(methylsulfanyl)propylamine + CO2 [RHEA:15981]
